# OBART06G01840 targets (part 1 of 4)

Organism: Oryza barthii
Source: PlantRegMap
Method: promoter scan with the factor's binding motif, no further support

Genes with the motif in their promoter (7596):
OBART03G16820, OBART02G10050, OBART01G12550, OBART11G14790, OBART03G25750, OBART01G00420, OBART09G05300, OBART08G16950, OBART03G36630, OBART01G05620, OBART07G13620, OBART01G40410, OBART04G12200, OBART02G24440, OBART03G32110, OBART06G00060, OBART11G06860, OBART10G06660, OBART05G05150, OBART06G22260, OBART08G04450, OBART01G24380, OBART12G18460, OBART05G00650, OBART03G14410,
OBART03G07740, OBART09G12460, OBART02G13010, OBART06G25420, OBART07G05490, OBART02G36040, EPlOBAG00000002362, OBART01G14860, OBART02G14910, OBART04G25580, OBART01G45900, OBART08G10530, OBART01G03670, OBART03G08720, OBART01G36220, OBART03G14440, OBART10G12300, OBART09G07100, OBART02G21500, OBART12G08740, OBART12G00080, OBART07G04180, OBART02G16500, OBART03G06780, OBART04G21630,
OBART03G01900, OBART02G37910, OBART05G12860, OBART09G19650, OBART06G03560, OBART12G07790, OBART06G10100, OBART06G07750, OBART02G01370, OBART06G00270, OBART07G15170, OBART09G16260, OBART03G14960, OBART06G08580, OBART03G02210, OBART06G24280, OBART11G18270, OBART02G09860, OBART06G09070, EPlOBAG00000002789, OBART10G04410, OBART03G28840, OBART09G15300, OBART06G28390, OBART11G19000,
OBART06G00190, OBART01G42030, OBART08G16400, OBART10G08290, OBART01G42500, OBART12G03380, OBART07G18610, OBART06G08190, OBART03G35810, OBART08G09070, OBART10G12190, OBART06G08570, EPlOBAG00000000986, OBART05G10340, OBART02G06080, OBART05G08240, OBART05G04560, OBART11G21770, OBART02G30030, OBART01G08090, EPlOBAG00000000643, OBART01G43410, OBART11G03460, OBART09G14290, OBART03G21150,
OBART07G15660, OBART08G20860, OBART10G17500, OBART02G28110, OBART08G17780, OBART04G05320, OBART01G20770, OBART09G08530, OBART05G18290, OBART03G09850, EPlOBAG00000000683, OBART04G28390, OBART11G03440, OBART02G12620, OBART08G20530, OBART08G12340, OBART01G23050, OBART03G09340, EPlOBAG00000002339, OBART09G04150, OBART08G20160, OBART04G24780, OBART03G11920, OBART04G02220, OBART03G38920,
OBART10G15190, OBART07G06010, OBART12G08050, OBART08G18930, OBART11G21340, OBART12G06580, OBART10G00710, OBART09G17940, OBART04G12450, OBART01G44230, OBART05G14870, OBART04G24580, OBART01G32910, OBART01G22870, OBART07G07600, OBART03G23620, OBART02G06360, OBART07G07180, OBART09G02570, OBART08G09970, OBART11G01670, OBART11G19510, EPlOBAG00000002406, OBART07G23810, OBART01G40910,
OBART04G07660, OBART03G27740, OBART06G05470, OBART04G30290, OBART03G20340, OBART07G08710, OBART05G14930, OBART10G02190, OBART01G22220, OBART01G05370, OBART11G00590, OBART05G26690, OBART05G09210, OBART03G22650, OBART01G11560, OBART05G24490, OBART11G18620, OBART07G22560, OBART01G36410, OBART01G10680, OBART04G07250, OBART10G07320, OBART09G12870, OBART03G16860, EPlOBAG00000001091,
OBART12G19900, OBART03G09410, OBART04G15320, OBART07G06140, OBART07G04700, OBART05G04640, OBART01G13860, OBART08G12770, OBART05G04570, OBART09G19010, OBART09G13240, OBART08G24020, OBART03G39400, OBART01G00400, OBART04G13780, OBART08G15590, OBART01G42150, OBART09G19120, OBART11G07160, OBART03G13020, OBART07G24490, OBART08G04050, OBART11G09340, OBART08G00360, OBART04G05520,
OBART10G17290, OBART11G17600, OBART04G14070, OBART07G24300, OBART08G05640, OBART01G41660, OBART02G19370, OBART03G29440, OBART04G21960, EPlOBAG00000002572, OBART01G45380, OBART11G10340, OBART01G05450, OBART03G13400, OBART11G03250, OBART11G09860, OBART11G16640, OBART10G06480, OBART04G03560, OBART03G19140, OBART12G08890, OBART12G05670, OBART04G28110, OBART03G29600, OBART10G18730,
OBART05G04190, OBART07G00160, OBART10G01650, OBART12G07510, OBART05G09860, OBART03G01580, OBART11G01790, OBART02G34990, OBART08G04110, OBART08G19980, OBART03G25630, OBART08G15270, OBART01G30060, OBART12G07460, OBART02G34150, OBART12G18630, OBART05G07460, OBART10G17860, OBART10G09370, OBART04G08750, OBART10G03330, OBART02G21510, OBART04G09420, OBART02G28240, OBART10G11290,
OBART06G20530, OBART06G16380, OBART06G08120, OBART05G11630, OBART03G30700, OBART02G00300, OBART06G24260, OBART11G14730, OBART01G26850, OBART07G14580, OBART01G06870, OBART01G33150, OBART02G18090, OBART10G15680, OBART12G06940, OBART01G36850, OBART08G21700, OBART02G28100, OBART08G16390, OBART03G03160, OBART11G16040, OBART10G13320, OBART02G07160, OBART03G14700, OBART06G17450,
OBART01G05840, OBART02G15190, OBART10G18020, OBART02G23120, OBART04G13620, OBART10G02570, OBART10G12230, OBART08G00990, OBART11G06510, OBART04G28630, OBART03G14760, OBART02G04330, OBART04G18560, OBART12G13250, OBART11G10360, OBART02G35620, OBART12G05830, OBART09G20160, OBART07G19700, OBART05G24940, OBART01G18540, OBART03G37680, OBART03G10950, OBART06G18830, OBART06G10250,
OBART08G02850, EPlOBAG00000001148, OBART07G09890, OBART12G08680, OBART02G32000, OBART02G14920, OBART08G13220, OBART12G17680, OBART09G09160, OBART04G24380, OBART10G07230, OBART04G10830, OBART03G02820, OBART04G25630, OBART04G09190, OBART10G18220, OBART03G36800, OBART03G08290, OBART12G00720, OBART01G33650, OBART07G25780, OBART09G16970, OBART09G03650, OBART12G16090, OBART12G07670,
OBART06G09520, OBART12G00270, OBART11G08250, OBART10G11480, OBART01G26530, OBART06G20040, OBART03G11200, EPlOBAG00000002416, OBART09G15220, OBART02G28670, OBART01G39490, OBART06G22200, OBART08G18760, OBART01G07190, OBART01G31910, OBART09G10960, OBART11G05650, OBART02G29620, OBART09G03990, OBART11G02270, OBART01G05680, OBART02G18560, OBART05G16760, OBART06G26540, OBART05G16390,
OBART11G01250, OBART06G26980, EPlOBAG00000000867, OBART05G06700, OBART10G06020, OBART06G19420, OBART08G21160, OBART02G36960, OBART04G20290, OBART01G38860, OBART11G21690, OBART03G24880, OBART12G17860, OBART12G04200, OBART09G15200, OBART10G17090, OBART07G21490, OBART04G24080, OBART01G06210, OBART02G29470, OBART03G25870, OBART06G24250, OBART02G08170, OBART03G32580, OBART02G22550,
LSM1, OBART06G25270, OBART10G19600, OBART03G41870, OBART03G25370, OBART05G12550, OBART01G08410, OBART01G20540, OBART05G25880, OBART02G36750, OBART06G05220, OBART05G01370, OBART04G19890, OBART01G19300, OBART02G27750, OBART03G24220, OBART06G12550, OBART10G19520, OBART01G20360, OBART06G11870, OBART10G10620, OBART08G11280, OBART02G14270, OBART01G45530, OBART03G17250,
OBART03G25110, OBART03G12510, OBART11G03620, OBART01G14100, OBART07G27210, OBART01G34350, OBART09G16450, OBART10G15580, OBART01G39110, OBART03G12700, OBART12G04260, OBART03G39110, OBART10G02290, OBART08G01210, OBART02G28950, OBART07G25620, OBART04G30150, OBART03G12180, OBART03G30950, OBART01G29820, OBART11G15100, OBART08G00330, OBART01G39290, OBART02G35170, EPlOBAG00000002766,
OBART04G16480, OBART02G32550, OBART09G00580, OBART02G05530, OBART02G07690, OBART03G00220, OBART11G05130, OBART05G15120, OBART09G03700, OBART06G20800, OBART06G18060, OBART02G29190, OBART06G25230, OBART09G18220, OBART06G15110, OBART02G31050, OBART09G06600, OBART03G31000, OBART01G02680, OBART01G23710, OBART03G24050, OBART10G07670, OBART04G14140, OBART08G14980, OBART12G02770,
OBART09G06540, OBART11G00140, OBART02G36330, OBART02G05520, OBART08G13080, OBART03G00130, OBART10G04700, OBART07G25570, OBART03G23670, OBART06G06610, OBART02G24800, OBART08G10150, OBART10G13900, OBART06G05440, OBART06G11470, OBART07G26990, OBART12G01090, OBART07G22640, OBART04G16380, OBART06G16850, OBART06G18310, OBART04G06700, OBART03G37870, OBART01G28960, OBART07G15570,
OBART06G24950, OBART04G25200, OBART03G09640, OBART03G27240, OBART09G02650, OBART05G23090, OBART08G12410, EPlOBAG00000001164, OBART08G16180, OBART04G04080, OBART03G13340, OBART11G08550, OBART09G13810, OBART11G14370, OBART10G04170, OBART07G13900, OBART03G00140, OBART10G14930, OBART12G19860, OBART08G02420, OBART02G33000, OBART02G30240, OBART11G11350, OBART07G16420, OBART03G23310,
OBART04G29400, OBART04G19330, OBART02G08180, OBART03G06550, OBART10G10630, OBART11G11040, EPlOBAG00000000892, OBART03G01570, OBART10G03190, OBART08G04780, OBART10G14000, OBART03G10510, OBART03G36220, OBART03G15220, OBART01G03590, OBART04G19850, OBART05G19700, OBART12G05520, EPlOBAG00000002753, OBART02G18310, OBART04G05410, OBART03G21450, OBART04G02040, OBART01G10200, OBART02G31330,
OBART03G14430, OBART08G14120, OBART06G23860, OBART08G21130, OBART07G04200, OBART11G20270, OBART11G23250, OBART08G04700, OBART04G28300, OBART04G21320, OBART08G21560, OBART07G18990, OBART02G04050, OBART06G19190, OBART02G30310, OBART12G04870, OBART09G12440, OBART12G18220, OBART01G28060, OBART03G35070, OBART08G20310, OBART02G20030, OBART03G32730, OBART02G32620, OBART07G02520,
OBART01G03760, OBART04G06450, OBART07G05220, OBART11G02440, OBART04G11790, OBART05G01300, OBART01G20520, OBART12G05100, OBART02G38280, OBART03G01510, OBART01G28290, OBART06G11900, OBART09G19660, OBART03G14720, OBART08G07310, OBART02G23290, OBART02G21410, OBART12G00590, OBART06G10090, OBART08G09720, OBART07G05620, OBART02G36720, OBART12G15940, OBART03G06240, OBART08G05850,
OBART09G04620, OBART04G10860, OBART10G08500, OBART01G13550, OBART02G14590, OBART01G11300, OBART02G10370, OBART09G11040, OBART02G00840, OBART06G10910, OBART04G10520, OBART07G20870, OBART06G11800, OBART05G07940, OBART08G17070, OBART08G18560, OBART02G20190, OBART12G16230, OBART06G06740, OBART12G19360, OBART05G22910, OBART02G22430, OBART10G01180, OBART05G14990, OBART03G38390,
OBART08G07210, OBART08G04470, OBART08G02140, OBART12G13230, OBART06G09990, OBART12G10810, EPlOBAG00000001981, OBART05G11750, OBART04G13360, OBART10G18560, OBART05G25980, OBART08G13790, OBART07G00660, OBART01G01240, OBART11G03730, OBART08G13210, OBART10G19880, OBART06G13480, OBART04G30650, OBART10G01600, OBART07G00510, OBART07G21930, OBART09G03520, OBART07G00030, OBART02G24910,
OBART02G36770, OBART03G41040, EPlOBAG00000001018, OBART03G31980, OBART03G13580, OBART09G04130, OBART01G21060, OBART08G11530, OBART03G23970, OBART01G29640, OBART02G25860, OBART01G28320, OBART07G18300, OBART11G01310, EPlOBAG00000001497, OBART07G23300, OBART04G21720, OBART05G13320, OBART02G23460, OBART06G07500, OBART07G13830, OBART04G11850, OBART10G04830, EPlOBAG00000001971, OBART09G01660,
OBART01G18960, EPlOBAG00000001232, OBART12G03200, OBART11G16290, OBART08G07300, OBART02G32720, OBART09G09080, OBART05G00170, OBART05G03050, OBART05G04980, OBART09G03730, OBART01G00180, OBART03G34520, OBART04G15990, OBART10G12950, OBART04G30110, OBART10G13520, OBART05G03910, OBART01G35030, OBART12G03490, OBART09G09900, OBART07G19710, OBART08G19150, OBART03G01540, EPlOBAG00000002686,
OBART01G28950, OBART07G11420, OBART11G05010, OBART02G38410, OBART04G12850, OBART11G14860, OBART03G21260, OBART01G20660, OBART08G21910, OBART09G03920, OBART01G03390, OBART10G08690, OBART01G33030, OBART09G15270, OBART01G39690, OBART06G09850, OBART09G12780, OBART03G04030, OBART12G17230, OBART04G30640, OBART04G14760, OBART02G30280, OBART12G18620, EPlOBAG00000001218, OBART04G29690,
OBART06G03900, OBART06G04170, OBART08G23500, OBART03G07310, OBART06G13340, OBART01G00300, OBART10G02010, OBART02G28630, OBART09G16460, OBART05G07900, OBART05G21470, EPlOBAG00000002506, EPlOBAG00000000363, OBART08G09980, OBART01G28150, OBART08G06280, OBART03G04020, OBART03G00250, OBART06G01600, OBART07G21590, OBART07G11950, OBART03G32510, OBART05G24950, EPlOBAG00000002359, OBART08G12910,
OBART08G23260, OBART07G22590, OBART12G02270, OBART05G16930, OBART05G19190, OBART05G23980, OBART12G16860, OBART06G13000, OBART04G28240, OBART11G00630, OBART11G18020, OBART03G22590, OBART07G10470, OBART03G27710, OBART03G38140, OBART09G20300, OBART03G04490, OBART11G13750, OBART10G03050, EPlOBAG00000000239, OBART05G04960, OBART10G16450, OBART03G20120, OBART07G20950, OBART01G12430,
OBART03G17960, OBART12G15530, OBART09G00970, OBART12G17120, OBART09G03640, EPlOBAG00000000044, OBART01G42340, OBART04G11280, OBART02G34410, OBART03G07640, OBART01G23550, OBART04G18760, OBART01G02960, OBART12G08100, OBART03G11560, OBART05G17620, OBART09G03590, OBART01G44610, OBART04G03810, OBART09G00570, OBART08G09910, OBART01G02530, OBART02G25230, OBART05G23890, OBART03G29020,
OBART01G04530, OBART02G18380, OBART03G03230, OBART10G04070, OBART10G15270, OBART04G19740, OBART08G21950, OBART03G37710, OBART07G23580, OBART09G04830, OBART02G25680, OBART02G36250, OBART07G01600, OBART03G03660, OBART01G02800, OBART02G32420, OBART02G37770, OBART02G10340, OBART03G18690, OBART10G08930, OBART08G08080, OBART08G18980, OBART01G01160, EPlOBAG00000001522, OBART01G18600,
OBART09G07410, OBART09G07870, OBART11G05140, OBART07G00690, OBART04G03360, OBART05G25630, OBART03G41630, OBART03G35100, OBART10G13450, OBART02G23040, OBART09G15630, OBART07G05570, OBART08G23850, OBART10G07410, OBART08G02280, OBART05G04090, OBART06G09740, OBART04G06740, OBART03G17230, OBART02G03050, OBART02G05860, OBART02G10780, OBART03G31730, OBART03G34490, OBART04G30540,
OBART04G04750, OBART03G07550, OBART12G11940, OBART12G17470, OBART12G11290, OBART01G40770, OBART05G08430, EPlOBAG00000000604, OBART10G00670, OBART06G17630, OBART04G26480, OBART05G22370, OBART02G26470, OBART10G10420, OBART05G10950, OBART09G16690, OBART04G04920, EPlOBAG00000002721, OBART12G08140, OBART04G11720, OBART02G05290, OBART07G09710, OBART03G35150, OBART08G15470, OBART02G24670,
OBART05G04820, OBART01G31830, OBART07G23960, OBART07G22030, OBART04G10820, OBART02G10530, OBART08G11570, OBART06G10220, OBART12G16070, OBART06G04160, OBART04G30880, OBART05G20760, OBART11G00120, OBART01G17800, OBART05G18700, EPlOBAG00000001195, OBART04G26980, OBART01G00630, OBART01G38060, OBART02G27780, OBART12G18490, OBART05G00200, OBART02G24620, OBART02G31640, OBART12G12820,
OBART01G10080, OBART11G19180, OBART10G17370, OBART03G31470, OBART08G04840, OBART03G28770, OBART06G15460, OBART02G13380, OBART01G28400, OBART03G19280, OBART03G12750, OBART05G27540, OBART08G07870, OBART07G22380, OBART09G10310, OBART09G03690, OBART01G11690, OBART02G25390, OBART06G00430, OBART04G09330, OBART07G01690, OBART01G40760, OBART08G20820, OBART05G03210, OBART08G02560,
OBART10G02910, OBART10G15750, OBART02G32400, OBART07G25740, OBART03G37990, OBART06G25100, OBART02G15240, OBART11G02800, OBART12G07520, OBART03G30260, EPlOBAG00000002476, OBART04G15600, OBART12G04020, OBART08G18330, OBART04G07370, OBART05G15540, OBART02G18860, OBART11G14340, OBART06G26290, EPlOBAG00000000487, OBART01G16820, OBART08G11520, OBART02G14710, OBART12G04830, OBART12G08300,
OBART02G34810, OBART04G14720, OBART02G11600, OBART04G05060, OBART03G29110, OBART06G20670, OBART02G27770, OBART01G41990, OBART08G00750, OBART09G20110, OBART08G10490, OBART06G27310, OBART08G11540, OBART01G04600, OBART02G33630, OBART02G16490, OBART10G17790, OBART03G06380, OBART04G12020, OBART12G06030, OBART02G19010, OBART03G31650, OBART02G31210, OBART06G03960, EPlOBAG00000000438,
OBART05G00420, OBART03G02920, OBART02G12920, OBART03G27320, OBART04G29500, OBART07G00090, OBART03G13470, OBART10G18440, OBART01G45650, OBART12G19080, OBART07G13310, OBART02G36370, OBART12G13260, OBART07G24250, OBART02G21220, OBART04G04460, OBART11G04050, OBART02G11300, OBART03G08300, OBART07G08320, OBART03G18030, OBART02G16460, OBART01G30030, OBART06G08470, OBART10G02490,
EPlOBAG00000001972, OBART09G10160, EPlOBAG00000001367, OBART03G35820, OBART11G05210, OBART12G15630, OBART01G08390, OBART09G02850, OBART07G12070, OBART01G06560, OBART03G16200, OBART03G29910, OBART05G01620, OBART05G28160, OBART01G44210, OBART04G26020, OBART01G34630, OBART09G10400, OBART11G23590, OBART01G27830, OBART01G32280, OBART01G42090, OBART02G18490, OBART01G25030, OBART01G30360,
OBART03G11760, OBART01G14930, OBART02G35270, OBART08G16120, OBART01G33380, OBART01G01670, OBART01G09260, OBART08G12220, OBART01G40520, EPlOBAG00000000749, EPlOBAG00000000659, OBART02G29100, OBART07G11880, OBART01G00460, OBART09G20070, OBART08G14070, OBART05G13030, OBART05G23630, OBART05G27580, OBART11G20320, OBART03G25240, OBART03G25820, OBART01G05750, OBART06G08540, OBART01G20190,
OBART10G02350, OBART05G19670, OBART03G00690, OBART03G25330, OBART10G15100, OBART02G26770, OBART08G04960, OBART02G31650, OBART01G15960, OBART06G04690, OBART07G26700, OBART05G01390, OBART07G05580, EPlOBAG00000001044, OBART02G28780, OBART11G08950, OBART09G05390, OBART05G07580, OBART02G29830, OBART01G32940, OBART08G23450, OBART02G02030, OBART05G23740, OBART02G08640, OBART05G25090,
OBART04G28750, OBART10G12080, OBART05G19750, EPlOBAG00000002806, OBART08G13180, OBART06G00890, OBART03G27420, OBART10G06590, OBART11G21260, OBART08G02480, OBART04G25520, OBART11G05240, OBART03G27310, OBART07G12830, OBART04G03570, OBART02G09080, OBART10G04010, OBART08G01010, OBART05G06950, OBART05G12060, OBART12G08950, OBART02G14450, EPlOBAG00000001106, OBART11G15040, OBART01G19490,
OBART11G02620, OBART05G18820, OBART04G16590, OBART12G03540, OBART01G41130, OBART11G14390, OBART01G38000, OBART09G04000, OBART10G07400, OBART05G07420, OBART04G10540, OBART08G19080, OBART01G42680, OBART12G05740, OBART05G05820, OBART04G16500, OBART09G07730, OBART01G44560, OBART05G27320, OBART12G18280, OBART01G15190, OBART01G07800, OBART08G02270, OBART11G23490, OBART04G29660,
OBART06G03810, OBART10G19420, OBART10G17310, OBART07G09990, OBART09G20320, OBART04G14120, OBART05G01000, OBART02G08260, OBART10G14710, OBART02G32580, OBART03G41370, OBART06G01570, OBART10G16130, OBART02G37510, OBART04G08330, OBART12G13090, OBART02G03850, OBART05G05410, OBART11G14870, OBART07G12960, OBART03G04630, OBART09G17580, OBART08G04120, OBART02G04370, OBART11G13320,
OBART03G36260, OBART11G08330, OBART04G12650, OBART07G14490, OBART08G02120, OBART03G06510, OBART11G19680, OBART06G20690, OBART09G16180, OBART09G04700, OBART08G20490, OBART06G14540, OBART01G30090, EPlOBAG00000001223, OBART08G14900, OBART04G24290, OBART10G12700, OBART01G29030, OBART11G10390, OBART11G08580, OBART08G01580, OBART04G03640, OBART02G17670, OBART06G20180, OBART01G28140,
OBART11G10010, OBART12G15150, OBART03G41690, OBART04G28670, OBART08G23330, OBART05G08670, OBART02G17890, OBART08G21930, OBART02G00160, OBART06G06760, OBART11G08840, OBART11G08400, OBART11G10000, OBART06G25510, OBART07G25360, OBART07G09410, OBART04G17350, OBART10G14950, OBART06G21790, OBART02G15570, OBART03G25680, OBART10G00530, OBART04G27230, OBART06G11820, OBART11G22600,
OBART12G07180, OBART11G00990, OBART09G11530, OBART03G35110, OBART04G18300, OBART02G13790, OBART09G08070, OBART06G13440, OBART03G33910, OBART07G12160, OBART08G16270, OBART02G21860, OBART07G14320, OBART01G10350, OBART11G02100, EPlOBAG00000000687, OBART08G00370, OBART04G11020, OBART11G23570, OBART05G12360, EPlOBAG00000000430, OBART03G19300, OBART11G03900, OBART11G08740, OBART07G07190,
OBART11G16950, OBART01G12680, OBART04G24740, OBART07G26590, OBART12G07800, OBART03G27330, OBART04G00300, OBART10G17250, OBART01G24080, OBART06G09270, OBART12G07050, OBART04G23580, OBART05G23030, OBART04G29870, OBART03G40710, OBART07G25440, OBART01G11230, OBART02G24040, OBART02G20850, OBART06G00900, OBART10G02150, OBART07G04840, OBART09G09590, EPlOBAG00000001049, OBART05G02910,
OBART11G19070, OBART07G25810, OBART06G21030, OBART02G37400, OBART07G23410, OBART03G35310, OBART06G19080, OBART05G02480, OBART03G01030, OBART05G00010, OBART01G39270, OBART11G07910, OBART08G14940, OBART03G23070, OBART05G19120, OBART03G34720, OBART01G15170, OBART01G19510, OBART04G16220, OBART05G04810, OBART03G34820, OBART04G12640, OBART01G41220, OBART04G14240, OBART02G32040,
OBART03G24090, OBART08G04460, OBART04G11060, OBART05G10610, OBART05G04750, OBART09G08710, OBART10G09420, OBART06G16080, OBART04G06710, OBART02G13240, OBART05G20430, OBART05G21430, OBART07G06160, OBART03G00570, OBART07G01480, OBART02G17190, OBART05G01680, OBART03G13870, OBART05G16370, OBART01G02540, OBART08G00230, OBART06G08720, OBART01G12860, OBART08G14330, OBART05G11820,
OBART10G17670, OBART01G17320, OBART08G06390, OBART06G18580, OBART04G02940, OBART01G32610, OBART09G01640, OBART05G28100, OBART03G12120, OBART06G08200, OBART07G11390, OBART05G14980, OBART03G39770, OBART04G14860, OBART03G00600, OBART11G16260, OBART09G07460, EPlOBAG00000002672, OBART02G37930, OBART07G05660, OBART10G09920, OBART11G10730, OBART10G08220, OBART01G02040, OBART11G18910,
OBART07G01750, OBART02G33850, OBART02G17530, OBART04G06300, OBART01G29170, OBART10G00650, OBART10G14110, OBART03G38670, OBART04G25260, OBART10G17010, OBART10G02320, OBART02G17750, OBART01G18570, OBART03G12960, OBART01G13600, OBART10G09750, OBART04G16860, EPlOBAG00000002657, EPlOBAG00000000230, OBART08G01270, OBART07G14940, OBART07G04620, OBART10G18140, OBART08G06780, OBART06G02570,
OBART01G43230, OBART03G26290, OBART06G26400, OBART06G15450, OBART10G11130, EPlOBAG00000002634, OBART08G08720, OBART02G07250, OBART10G02200, OBART08G01750, OBART04G26360, OBART07G13340, OBART02G15110, OBART01G26100, OBART02G35340, OBART02G09870, OBART07G21280, OBART07G03660, OBART08G00850, OBART01G44010, OBART03G08480, OBART10G07240, OBART07G15580, OBART05G08020, OBART01G08540,
OBART08G22080, OBART06G26410, OBART08G16430, OBART02G07990, OBART08G16190, OBART11G05990, OBART05G22130, OBART09G18990, EPlOBAG00000000252, OBART12G19910, OBART02G19990, OBART06G11880, OBART07G03670, OBART10G04990, OBART09G11630, EPlOBAG00000001976, OBART02G34850, OBART01G03290, OBART01G00590, OBART01G41960, OBART02G20700, OBART03G38760, OBART04G01660, OBART08G01450, OBART05G04910,
EPlOBAG00000002787, OBART02G06950, EPlOBAG00000001989, OBART01G33080, OBART04G16100, OBART07G16880, OBART12G09220, OBART03G33630, OBART04G20710, OBART09G08430, OBART01G44820, OBART05G08810, OBART12G09750, OBART06G22040, OBART08G15280, OBART03G16960, OBART10G00360, OBART09G12660, OBART10G10130, OBART04G11210, OBART05G02730, OBART06G03270, OBART08G21030, OBART03G12130, OBART07G05370,
OBART06G12480, OBART06G01770, OBART03G03050, OBART06G16670, OBART06G14250, OBART02G20990, OBART03G20560, OBART01G19130, OBART06G01170, OBART04G19610, OBART05G05590, OBART01G12770, OBART02G11490, OBART09G02960, OBART03G04760, OBART02G38100, OBART06G19670, OBART09G08080, OBART06G18320, OBART01G08440, COQ3, EPlOBAG00000001255, OBART01G18530, OBART01G42110, OBART03G38460,
OBART03G35880, OBART05G00600, OBART10G12770, OBART02G12890, OBART05G19690, OBART02G29530, OBART02G15070, OBART04G03960, OBART08G19430, OBART06G15270, OBART05G00340, OBART05G13720, OBART12G04890, OBART08G16500, OBART09G13450, OBART03G28070, OBART01G27530, OBART01G37050, OBART10G12440, OBART09G06430, OBART01G27160, OBART12G03180, OBART01G41250, OBART06G25370, OBART01G02690,
OBART04G11610, OBART10G19610, OBART12G17440, OBART06G05280, OBART05G18440, OBART05G23130, OBART06G00820, OBART05G04870, OBART05G01280, OBART05G12220, OBART03G00180, OBART02G30000, OBART03G01880, OBART11G04350, OBART07G05740, OBART06G18120, OBART02G17350, OBART07G26790, OBART05G21100, OBART01G24120, OBART01G25340, OBART06G25840, OBART12G19960, OBART10G14980, OBART07G14130,
OBART02G15830, OBART08G16750, OBART05G08490, OBART07G23150, OBART08G18550, OBART04G04830, OBART05G19710, OBART12G00850, OBART01G09990, OBART01G18830, OBART03G28540, OBART03G21280, OBART07G04510, OBART12G09930, OBART10G15260, OBART02G34220, OBART08G03170, OBART03G06210, OBART12G04390, OBART05G27570, OBART07G05380, OBART09G19240, OBART02G25890, OBART11G18000, OBART10G06840,
OBART03G32480, OBART12G03270, OBART04G24560, OBART09G04920, OBART02G34160, OBART09G12540, OBART01G12700, OBART12G00770, OBART03G16720, OBART03G03620, OBART08G05160, OBART02G22350, OBART09G17550, EPlOBAG00000001137, OBART04G15590, OBART10G00690, OBART02G35700, OBART01G27620, OBART05G20570, OBART07G01760, OBART02G23640, OBART02G11280, OBART04G21930, OBART01G05000, OBART03G32660,
OBART09G15470, EPlOBAG00000001249, OBART04G26440, OBART12G11820, OBART02G12180, OBART01G41770, OBART08G17690, OBART02G35840, OBART08G07470, OBART01G09890, OBART12G13450, OBART04G01260, OBART03G39590, OBART07G00960, OBART02G10560, OBART08G08450, OBART12G19700, OBART05G16090, OBART12G11860, OBART01G45140, OBART01G15000, OBART08G02370, OBART03G29960, OBART08G17750, OBART10G10500,
OBART08G04830, OBART03G19400, OBART08G05960, OBART12G09370, OBART06G11140, OBART07G27100, OBART12G04790, OBART08G17340, OBART03G40210, OBART05G24010, OBART06G10440, OBART11G17450, OBART08G01110, OBART08G15170, OBART06G11240, OBART02G37850, OBART02G13750, OBART09G02760, OBART10G15890, EPlOBAG00000000685, OBART10G18760, OBART05G08250, OBART11G03480, OBART01G41310, OBART03G10700,
OBART08G04210, OBART09G01670, OBART12G19380, OBART01G09340, OBART11G18400, OBART06G05190, OBART06G01070, OBART07G04460, OBART08G12500, OBART05G11240, OBART06G01510, OBART07G15820, OBART08G20760, OBART09G05250, OBART10G08870, OBART02G30020, OBART04G20630, OBART12G09260, OBART01G21360, EPlOBAG00000002183, OBART06G23670, OBART02G09250, OBART01G37420, OBART02G12480, OBART04G13670,
OBART07G04630, OBART12G01140, OBART07G19600, OBART01G01730, OBART02G06670, OBART03G18590, OBART05G02110, OBART07G02900, OBART08G00200, OBART11G09510, OBART05G08900, OBART10G17340, OBART02G04980, OBART06G11620, EPlOBAG00000000521, OBART03G31150, OBART02G28520, OBART01G14480, OBART08G17870, OBART05G22420, OBART02G35450, OBART10G17410, OBART08G03400, OBART11G03610, OBART12G19920,
OBART10G07300, OBART01G22730, EPlOBAG00000000473, OBART01G44420, OBART07G17300, OBART09G01430, OBART02G30770, OBART05G03600, OBART01G34260, OBART06G20580, OBART05G16740, OBART07G27350, OBART09G03960, OBART05G04120, OBART11G12140, OBART03G21030, OBART11G09230, OBART02G36290, OBART03G07330, OBART04G09680, OBART11G01890, OBART03G05370, EPlOBAG00000002676, OBART06G24200, OBART11G18330,
OBART07G03440, OBART04G30280, OBART12G17890, OBART03G01290, OBART05G12540, OBART05G11690, OBART01G26080, OBART09G04970, EPlOBAG00000000750, OBART02G01770, OBART04G13390, OBART05G01140, OBART08G17030, OBART09G10140, OBART07G20730, OBART10G09600, OBART01G25750, OBART05G14200, OBART03G15020, OBART07G25170, OBART11G04080, OBART04G25700, OBART04G01410, OBART01G18480, OBART04G30140,
OBART05G08620, OBART05G14850, OBART11G14700, OBART08G15930, OBART05G09690, OBART09G13020, OBART04G14230, OBART08G03730, OBART01G45820, OBART02G08060, OBART03G08550, OBART06G24610, OBART02G20110, OBART04G03210, OBART11G00910, OBART06G28270, OBART10G08440, OBART02G16990, OBART01G26660, OBART10G15130, OBART09G11250, OBART11G21790, OBART03G20260, OBART12G07260, EPlOBAG00000002526,
OBART08G11050, OBART09G08250, OBART12G01100, OBART10G00620, OBART08G17490, EPlOBAG00000002632, EPlOBAG00000000746, OBART09G19020, OBART07G19590, OBART01G14240, OBART11G01190, OBART05G03260, OBART03G21400, OBART10G05270, OBART06G20540, OBART09G12860, OBART12G07290, OBART11G15190, OBART11G07390, OBART09G05240, OBART04G09960, OBART03G03400, OBART03G09260, OBART02G07950, OBART01G15760,
OBART05G05680, OBART01G13270, OBART08G18650, OBART07G24110, OBART11G00980, OBART03G10890, OBART03G16620, OBART01G23520, OBART04G12550, OBART09G11050, OBART04G29820, OBART11G07680, OBART03G37050, OBART01G01170, OBART04G27540, OBART12G05060, OBART09G03370, OBART03G39780, OBART01G05720, OBART07G11140, OBART09G03720, OBART02G25090, OBART01G35310, OBART03G11540, OBART07G12770,
OBART07G14390, OBART01G37310, OBART01G14340, OBART05G15420, OBART03G01710, OBART09G19070, OBART07G23920, OBART06G26000, OBART03G13260, OBART07G23950, OBART08G02180, OBART04G30120, OBART07G08300, OBART04G27260, OBART07G18030, OBART05G24090, OBART07G06060, OBART05G26920, OBART06G09090, OBART03G33820, OBART02G11480, OBART01G32740, OBART03G06080, OBART03G16270, OBART01G14180,
OBART01G13400, OBART05G19220, OBART11G14940, OBART04G06640, OBART01G45700, OBART12G04210, OBART02G20390, OBART06G06380, OBART04G05010, OBART07G07120, OBART06G27800, OBART01G39440, OBART12G18580, OBART05G22320, OBART07G14000, OBART06G13540, OBART07G22740, OBART01G20910, OBART01G42270, OBART04G28380, OBART10G09540, OBART06G13670, OBART01G03130, OBART03G34910, OBART01G42750,
OBART02G00070, OBART01G09240, OBART04G17450, OBART05G16060, OBART11G20740, OBART05G00410, OBART01G41510, OBART03G26570, EPlOBAG00000000248, OBART08G21860, OBART09G08170, OBART08G06790, OBART06G19590, OBART01G45600, OBART04G19450, OBART09G11930, OBART11G11420, OBART08G05360, OBART10G05950, OBART11G10820, OBART02G08870, OBART07G08160, OBART05G16640, OBART09G17480, OBART05G04510,
OBART03G29150, OBART01G14670, OBART05G04720, OBART07G02150, OBART10G13080, OBART06G02210, OBART02G38180, OBART07G15620, OBART02G10830, OBART12G02730, OBART07G23420, OBART06G16180, OBART04G23100, OBART02G30170, EPlOBAG00000001182, OBART03G17770, OBART01G11060, OBART04G02560, OBART03G36860, OBART02G17970, OBART05G03410, OBART01G14650, OBART03G37640, OBART12G14400, OBART02G29680,
OBART12G19010, OBART05G08170, OBART04G06560, OBART02G37010, OBART02G09790, OBART03G39500, EPlOBAG00000000406, OBART07G01560, OBART02G17810, OBART07G08970, OBART12G00820, OBART06G09600, OBART11G03260, OBART06G05410, OBART03G23280, OBART02G33380, OBART01G42350, OBART06G27740, OBART03G23120, OBART03G38120, OBART10G06520, OBART01G19080, OBART03G04050, OBART03G40380, OBART01G18290,
OBART09G17180, OBART01G00510, OBART03G08130, OBART01G26920, OBART07G14100, OBART03G31300, OBART03G24290, OBART01G37900, OBART12G19800, OBART02G16090, OBART07G04580, OBART03G26560, OBART01G00320, OBART10G14390, OBART10G17270, OBART01G21520, EPlOBAG00000001950, OBART12G03070, OBART03G28510, OBART11G01110, OBART03G26120, OBART02G05630, OBART01G01780, OBART08G13750, OBART12G04820
